A KEGG organism pathway
Organism: Salinimonas marina (Prokaryotes > Bacteria > other Gammaproteobacteria > Salinimonas)
Projected from a reference pathway through KEGG orthologs, so not all of it need apply to this organism.
Only part of this genome's gene assignments is listed here.

[Reactions]
* Malonyl-CoA + Acyl-carrier protein => Malonyl-[acyl-carrier protein]. Malonyl-CoA + Acyl-carrier protein <=> CoA + Malonyl-[acyl-carrier protein] (R01626, EC 2.3.1.39). Catalysed by [acyl-carrier-protein] S-malonyltransferase: fabD (IT774_09370).
* Apo-[acyl-carrier protein] => Acyl-carrier protein. CoA + Apo-[acyl-carrier protein] <=> Adenosine 3',5'-bisphosphate + Acyl-carrier protein (R01625, EC 2.7.8.7). Catalysed by holo-[acyl-carrier protein] synthase: IT774_13830.

Name of this pathway: Mycolic acid biosynthesis - Salinimonas marina
KEGG pathway smaa00074
Class: Metabolism > Lipid metabolism
